Pathway: Porphyrin metabolism - Arcobacter defluvii
KEGG pathway adz00860
Organism: Arcobacter defluvii (Prokaryotes > Bacteria > Campylobacterota > Arcobacter)
Projected from a reference pathway through KEGG orthologs, so not all of it need apply to this organism.
Class: Metabolism > Metabolism of cofactors and vitamins

[Heme biosynthesis, plants and bacteria, glutamate => heme (module M00121, complete in this genome)]
1) L-Glutamate => L-Glutamyl-tRNA(Glu). tRNA(Glu) + L-Glutamate + ATP <=> L-Glutamyl-tRNA(Glu) + Diphosphate + AMP (R05578, EC 6.1.1.17). Catalysed by glutamyl-tRNA synthetase: gltX1 (ADFLV_1575), gltX2 (ADFLV_0145).
2) L-Glutamyl-tRNA(Glu) => (S)-4-Amino-5-oxopentanoate. L-Glutamyl-tRNA(Glu) + NADPH + H+ <=> (S)-4-Amino-5-oxopentanoate + tRNA(Glu) + NADP+ (R04109, EC 1.2.1.70). Catalysed by glutamyl-tRNA reductase: hemA (ADFLV_0528).
3) (S)-4-Amino-5-oxopentanoate => 5-Aminolevulinate. 5-Aminolevulinate <=> (S)-4-Amino-5-oxopentanoate (R02272, EC 5.4.3.8). Catalysed by glutamate-1-semialdehyde 2,1-aminomutase: hemL (ADFLV_1877).
4) 5-Aminolevulinate => Porphobilinogen. 2 5-Aminolevulinate <=> Porphobilinogen + 2 H2O (R00036, EC 4.2.1.24). Catalysed by porphobilinogen synthase: hemB (ADFLV_1621).
5) Porphobilinogen => Hydroxymethylbilane. 4 Porphobilinogen + H2O <=> Hydroxymethylbilane + 4 Ammonia (R00084, EC 2.5.1.61). Catalysed by hydroxymethylbilane synthase: hemC (ADFLV_0431).
6) Hydroxymethylbilane => Uroporphyrinogen III. Hydroxymethylbilane <=> Uroporphyrinogen III + H2O (R03165, EC 4.2.1.75). Catalysed by uroporphyrinogen-III synthase: hemD (ADFLV_1547).
7) Uroporphyrinogen III => Coproporphyrinogen III. Uroporphyrinogen III <=> Coproporphyrinogen III + 4 CO2 (R03197, EC 4.1.1.37). Catalysed by uroporphyrinogen decarboxylase: hemE (ADFLV_2364).
8) Coproporphyrinogen III => Protoporphyrinogen IX. Coproporphyrinogen III + Oxygen <=> Protoporphyrinogen IX + 2 CO2 + 2 H2O (R03220, EC 1.3.3.3). Catalysed by coproporphyrinogen III oxidase: hemF (ADFLV_1225). Alternatively: Coproporphyrinogen III + 2 S-Adenosyl-L-methionine <=> Protoporphyrinogen IX + 2 CO2 + 2 L-Methionine + 2 5'-Deoxyadenosine (R06895, EC 1.3.98.3). Catalysed by oxygen-independent coproporphyrinogen III oxidase: hemN2 (ADFLV_1628).
9) Protoporphyrinogen IX => Protoporphyrin. Protoporphyrinogen IX + 3 Acceptor <=> Protoporphyrin + 3 Reduced acceptor (R12605, EC 1.3.99.-). Catalysed by protoporphyrinogen IX oxidase: ADFLV_0135.
10) Protoporphyrin => Heme. Protoporphyrin + Fe2+ <=> Heme + 2 H+ (R00310, EC 4.98.1.1). Catalysed by protoporphyrin/coproporphyrin ferrochelatase: hemH1 (ADFLV_0683), hemH2 (ADFLV_1780).

[Cobalamin biosynthesis, cobyrinate a,c-diamide => cobalamin (module M00122, partly present)]
1) Cob(II)yrinate a,c diamide => Adenosyl cobyrinate a,c diamide. Reaction R12184. No gene is listed for this step.
2) Adenosyl cobyrinate a,c diamide => Adenosyl cobyrinate hexaamide. Adenosyl cobyrinate a,c diamide + 4 L-Glutamine + 4 ATP + 4 H2O <=> Adenosyl cobyrinate hexaamide + 4 L-Glutamate + 4 Orthophosphate + 4 ADP (R05225, EC 6.3.5.10). Catalysed by adenosylcobyric acid synthase: cbiP (ADFLV_2774).
3) Adenosyl cobyrinate hexaamide => Adenosyl cobinamide. ATP + Adenosyl cobyrinate hexaamide + (R)-1-Aminopropan-2-ol <=> ADP + Orthophosphate + Adenosyl cobinamide (R07302, EC 6.3.1.10). Catalysed by adenosylcobinamide-phosphate synthase: cbiB (ADFLV_2772).
4) Adenosyl cobinamide => Adenosyl cobinamide phosphate. Adenosyl cobinamide + ATP <=> Adenosyl cobinamide phosphate + ADP (R05221, EC 2.7.1.156). Catalysed by adenosylcobinamide kinase / adenosylcobinamide-phosphate guanylyltransferase: cobU (ADFLV_2780). Alternatively: Adenosyl cobinamide + GTP <=> Adenosyl cobinamide phosphate + GDP (R06558, EC 2.7.1.156). Catalysed by adenosylcobinamide kinase / adenosylcobinamide-phosphate guanylyltransferase: cobU.
  Alternative to steps 3-4: Adenosyl cobyrinate hexaamide => Adenosyl cobinamide phosphate. Adenosyl cobyrinate hexaamide + D-1-Aminopropan-2-ol O-phosphate + ATP <=> Adenosyl cobinamide phosphate + ADP + Orthophosphate (R06529, EC 6.3.1.10). Catalysed by adenosylcobinamide-phosphate synthase: cbiB.
5) Adenosyl cobinamide phosphate => Adenosine-GDP-cobinamide. Adenosyl cobinamide phosphate + GTP <=> Adenosine-GDP-cobinamide + Diphosphate (R05222, EC 2.7.7.62). Catalysed by adenosylcobinamide kinase / adenosylcobinamide-phosphate guanylyltransferase: cobU.
6) New starting compound: Dimethylbenzimidazole => N1-(5-Phospho-alpha-D-ribosyl)-5,6-dimethylbenzimidazole. Reaction R04148. No gene is listed for this step.
7) N1-(5-Phospho-alpha-D-ribosyl)-5,6-dimethylbenzimidazole => alpha-Ribazole. Reaction R04594. No gene is listed for this step.
8) Adenosine-GDP-cobinamide + alpha-Ribazole => Cobamide coenzyme. Cobamide coenzyme + GMP <=> Adenosine-GDP-cobinamide + alpha-Ribazole (R05223, EC 2.7.8.26). Catalysed by adenosylcobinamide-GDP ribazoletransferase: cobS (ADFLV_2779).

[Further reactions]
  Uroporphyrinogen III => Precorrin 2. 2 S-Adenosyl-L-methionine + Uroporphyrinogen III <=> 2 S-Adenosyl-L-homocysteine + Precorrin 2 (R03194, EC 2.1.1.107). Catalysed by uroporphyrin-III C-methyltransferase: cysG1 (ADFLV_0502), cysG2 (ADFLV_1399).
  Sirohydrochlorin => Cobalt-sirohydrochlorin. Sirohydrochlorin + Cobalt ion <=> Cobalt-sirohydrochlorin + 2 H+ (R05807, EC 4.99.1.3). Catalysed by sirohydrochlorin cobaltochelatase: ADFLV_1560.
  Coproporphyrin III => Fe-coproporphyrin III. Fe-coproporphyrin III + 2 H+ <=> Coproporphyrin III + Fe2+ (R11329, EC 4.99.1.9). Catalysed by protoporphyrin/coproporphyrin ferrochelatase: hemH1, hemH2.
  Uroporphyrinogen I => Coproporphyrinogen I. Uroporphyrinogen I <=> Coproporphyrinogen I + 4 CO2 (R04972, EC 4.1.1.37). Catalysed by uroporphyrinogen decarboxylase: hemE.
  Fe2+ => Fe3+. Oxygen + 4 Fe2+ + 4 H+ <=> 4 Fe3+ + 2 H2O (R00078, EC 1.16.3.1). Catalysed by bacterioferritin: ADFLV_2117.
  Heme => Biliverdin-IX-delta + Fe2+. Heme + 3 Reduced acceptor + 3 Oxygen <=> Biliverdin-IX-delta + CO + Fe2+ + 3 Acceptor + 3 H2O (R11816, EC 1.14.99.58). Catalysed by heme oxygenase (biliverdin-IX-beta and delta-forming): ADFLV_1157.
  Heme => Biliverdin-IX-beta + Fe2+. Heme + 3 Reduced acceptor + 3 Oxygen <=> Biliverdin-IX-beta + CO + Fe2+ + 3 Acceptor + 3 H2O (R11817, EC 1.14.99.58). Catalysed by heme oxygenase (biliverdin-IX-beta and delta-forming): ADFLV_1157.
  L-Threonine O-3-phosphate => D-1-Aminopropan-2-ol O-phosphate. L-Threonine O-3-phosphate <=> D-1-Aminopropan-2-ol O-phosphate + CO2 (R06530, EC 4.1.1.81). Catalysed by threonine-phosphate decarboxylase: cobD (ADFLV_2778).

[Modules complete in this genome]
  Heme biosynthesis, plants and bacteria, glutamate => heme (M00121)
